Organism: Sorghum bicolor
Source: MapMan bin assignment (PLAZA 5.0)

Bifunctional dehydrogenase and glyoxylate reductase (2):
LOC8072591, LOC8078626

MapMan bin: Amino acid metabolism > degradation > gamma-aminobutyrate (GABA) > gamma-hydroxybutyrate formation
Identifier: 4.2.2.3
Parent bin: Amino acid metabolism > degradation > gamma-aminobutyrate (GABA)
Child terms with annotated genes: Amino acid metabolism > degradation > gamma-aminobutyrate (GABA) > gamma-hydroxybutyrate formation > bifunctional gamma-hydroxybutyrate dehydrogenase and glyoxylate reductase (2)
